One subsystem of EMBL GEMs Pluralibacter gergoviae FB2, a genome-scale metabolic model of Pluralibacter gergoviae FB2: 13 reactions and 29 genes.
The model file names no subsystems; reactions are grouped by the subsystem or pathway that their identifiers have in BiGG, VMH, KEGG or MetaCyc, so a group may be only a fragment of its pathway.

reaction | equation | compartment | EC | gene rule | PMID
Acetate kinase | Acetate + ATP <=> Acetyl phosphate + ADP | cytosol | 2.7.2.15 | WP_043082697.1 or WP_043083358.1 | -
Phosphotransacetylase | Acetyl-CoA + Phosphate <=> Acetyl phosphate + Coenzyme A | cytosol | 2.3.1.8 | WP_043082696.1 or WP_043082706.1 | -
Acetyl-CoA synthetase | Acetate + ATP + Coenzyme A => Acetyl-CoA + AMP + Diphosphate | cytosol | 6.2.1.1 | WP_043081731.1 | -
Acetaldehyde dehydrogenase (acetylating) | Acetaldehyde + Coenzyme A + Nicotinamide adenine dinucleotide <=> Acetyl-CoA + H+ + Nicotinamide adenine dinucleotide - reduced | cytosol | 1.2.1.10 | WP_043082277.1 or A8H26_RS22040 [WP_043082795_1] or adhE [WP_043083530_1] | -
Acetaldehyde dehydrogenase | Acetyl-CoA + 2 H+ + 2 Nicotinamide adenine dinucleotide - reduced => Coenzyme A + Ethanol + 2 Nicotinamide adenine dinucleotide | cytosol | - | adhE [WP_043083530_1] | -
Alcohol dehydrogenase (ethanol) | Ethanol + Nicotinamide adenine dinucleotide <=> Acetaldehyde + H+ + Nicotinamide adenine dinucleotide - reduced | cytosol | 1.1.1.71 | WP_043081358.1 or WP_043081502.1 or WP_043082166.1 or WP_043082273.1 or adhE [WP_043083530_1] or A8H26_RS17800 [WP_043083755_1] or WP_043084063.1 | -
Alcohol dehydrogenase  reverse rxn  acetaldehyde   ethanol | Acetaldehyde + H+ + Nicotinamide adenine dinucleotide - reduced => Ethanol + Nicotinamide adenine dinucleotide | cytosol | 1.1.1.71 | WP_043082273.1 or WP_043084063.1 | -
(S)-Malate:(acceptor) oxidoreductase | Flavin adenine dinucleotide oxidized + L-Malate => Flavin adenine dinucleotide reduced + Oxaloacetate | cytosol | 1.1.5.4 | WP_043082792.1 | -
Oxaloacetate decarboxylase | H+ + Oxaloacetate => CO2 + Pyruvate | cytosol | 4.1.1.3 | WP_043083355.1 | -
D-lactate dehydrogenase | D-Lactate + Nicotinamide adenine dinucleotide <=> H+ + Nicotinamide adenine dinucleotide - reduced + Pyruvate | cytosol | 1.1.1.28 | WP_043082875.1 or WP_043084202.1 or WP_043084256.1 | -
Pyruvate formate lyase | Coenzyme A + Pyruvate => Acetyl-CoA + Formate | cytosol | 2.3.1.54 | (grcA [WP_043082484_1] and pflA [WP_043084818_1]) or (pflB [WP_043084817_1] and pflA [WP_043084818_1]) or (grcA [WP_043082484_1] and pflB [WP_043084817_1] and pflA [WP_043084818_1]) | -
Pyruvate flavodoxin oxidoreductase | Coenzyme A + H+ + Pyruvate + Flavodoxin (oxidized) - obsolete => Acetyl-CoA + CO2 + Flavodoxin (reduced) - obsolete | cytosol | 1.2.7.-, 1.2.7.1 | (fklB [WP_043081877_1] and WP_043082868.1) or (WP_043082123.1 and WP_043082868.1) or (WP_043084259.1 and WP_043086431.1) or (WP_043084259.1 and WP_071883419.1) | -
Pyruvate synthase | Coenzyme A + 2 Flavodoxin semi oxidized + Pyruvate => Acetyl-CoA + CO2 + 2 Flavodoxin reduced + H+ | cytosol | - | WP_043083470.1 or (WP_043084259.1 and WP_043086431.1) or (WP_043084259.1 and WP_071883419.1) | -

Subsystem: Pyruvate metabolism